One subsystem of EMBL GEMs Ehrlichia minasensis UFMG EV, a genome-scale metabolic model of Ehrlichia minasensis UFMG EV: 76 reactions and 9 genes.
The model file names no subsystems; reactions are grouped by the subsystem or pathway that their identifiers have in BiGG, VMH, KEGG or MetaCyc, so a group may be only a fragment of its pathway.

reaction | equation | compartment | EC | gene rule | PMID
3-oxoacyl-[acyl-carrier-protein] reductase (n-C4:0) | Acetoacetyl-ACP + H+ + NADPH ⇌ (3R)-3-Hydroxyacyl-[acyl-carrier protein] + NADP+ | cytosol | 1.1.1.100 | WP_045170813.1 or WP_045171274.1 or WP_045171499.1 | -
3-hydroxyacyl-[acyl-carrier-protein] dehydratase (n-C4:0) | (3R)-3-Hydroxyacyl-[acyl-carrier protein] → But-2-enoyl-[acyl-carrier protein] + H2O | cytosol | 4.2.1.58 | WP_045170699.1 | -
Enoyl-[acyl-carrier-protein] reductase (NADH) (n-C4:0) | But-2-enoyl-[acyl-carrier protein] + H+ + NADH → Butyryl-ACP (n-C4:0ACP) + NAD+ | cytosol | 2.3.1.- | WP_045170628.1 or WP_045170806.1 | -
3-oxoacyl-[acyl-carrier-protein] synthase (n-C6:0) | Butyryl-ACP (n-C4:0ACP) + H+ + Malonyl-[acyl-carrier protein] → 3-Oxohexanoyl-[acyl-carrier protein] + Acyl carrier protein + CO2 | cytosol | 2.3.1.86 | WP_045170785.1 or WP_045171300.1 | -
3-oxoacyl-[acyl-carrier-protein] reductase (n-C6:0) | 3-Oxohexanoyl-[acyl-carrier protein] + H+ + NADPH ⇌ (R)-3-Hydroxyhexanoyl-[acyl-carrier protein] + NADP+ | cytosol | 2.3.1.86 | WP_045170813.1 or WP_045171274.1 or WP_045171499.1 | -
3-hydroxyacyl-[acyl-carrier-protein] dehydratase (n-C6:0) | (R)-3-Hydroxyhexanoyl-[acyl-carrier protein] → H2O + Trans-Hex-2-enoyl-[acyl-carrier protein] | cytosol | 4.2.1.59 | WP_045170699.1 | -
Enoyl-[acyl-carrier-protein] reductase (NADH) (n-C6:0) | H+ + NADH + Trans-Hex-2-enoyl-[acyl-carrier protein] → Hexanoyl-ACP (n-C6:0ACP) + NAD+ | cytosol | 2.3.1.- | WP_045170628.1 or WP_045170806.1 | -
3-oxoacyl-[acyl-carrier-protein] synthase (n-C8:0) | H+ + Hexanoyl-ACP (n-C6:0ACP) + Malonyl-[acyl-carrier protein] → 3-Oxooctanoyl-[acyl-carrier protein] + Acyl carrier protein + CO2 | cytosol | 2.3.1.86 | WP_045170785.1 or WP_045171300.1 | -
3-oxoacyl-[acyl-carrier-protein] reductase (n-C8:0) | 3-Oxooctanoyl-[acyl-carrier protein] + H+ + NADPH ⇌ (R)-3-Hydroxyoctanoyl-[acyl-carrier protein] + NADP+ | cytosol | 2.3.1.86 | WP_045170813.1 or WP_045171274.1 or WP_045171499.1 | -
3-hydroxyacyl-[acyl-carrier-protein] dehydratase (n-C8:0) | (R)-3-Hydroxyoctanoyl-[acyl-carrier protein] → H2O + Trans-Oct-2-enoyl-[acyl-carrier protein] | cytosol | 4.2.1.59 | WP_045170699.1 | -
Enoyl-[acyl-carrier-protein] reductase (NADH) (n-C8:0) | H+ + NADH + Trans-Oct-2-enoyl-[acyl-carrier protein] → NAD+ + Octanoyl-ACP (n-C8:0ACP) | cytosol | 2.3.1.- | WP_045170628.1 or WP_045170806.1 | -
3-oxoacyl-[acyl-carrier-protein] synthase (n-C10:0) | H+ + Malonyl-[acyl-carrier protein] + Octanoyl-ACP (n-C8:0ACP) → 3-Oxodecanoyl-[acyl-carrier protein] + Acyl carrier protein + CO2 | cytosol | 2.3.1.86 | WP_045170785.1 or WP_045171300.1 | -
3-oxoacyl-[acyl-carrier-protein] reductase (n-C10:0) | 3-Oxodecanoyl-[acyl-carrier protein] + H+ + NADPH ⇌ (R)-3-Hydroxydecanoyl-[acyl-carrier protein] + NADP+ | cytosol | 2.3.1.86 | WP_045170813.1 or WP_045171274.1 or WP_045171499.1 | -
3-hydroxyacyl-[acyl-carrier-protein] dehydratase (n-C10:0) | (R)-3-Hydroxydecanoyl-[acyl-carrier protein] → H2O + Trans-Dec-2-enoyl-[acyl-carrier protein] | cytosol | 4.2.1.59 | WP_045170699.1 | -
Enoyl-[acyl-carrier-protein] reductase (NADH) (n-C10:0) | H+ + NADH + Trans-Dec-2-enoyl-[acyl-carrier protein] → Decanoyl-ACP (n-C10:0ACP) + NAD+ | cytosol | 2.3.1.- | WP_045170628.1 or WP_045170806.1 | -
3-oxoacyl-[acyl-carrier-protein] synthase (n-C12:0) | Decanoyl-ACP (n-C10:0ACP) + H+ + Malonyl-[acyl-carrier protein] → 3-Oxododecanoyl-[acyl-carrier protein] + Acyl carrier protein + CO2 | cytosol | 2.3.1.86 | WP_045170785.1 or WP_045171300.1 | -
3-oxoacyl-[acyl-carrier-protein] reductase (n-C12:0) | 3-Oxododecanoyl-[acyl-carrier protein] + H+ + NADPH ⇌ (R)-3-Hydroxydodecanoyl-[acyl-carrier protein] + NADP+ | cytosol | 2.3.1.86 | WP_045170813.1 or WP_045171274.1 or WP_045171499.1 | -
3-hydroxyacyl-[acyl-carrier-protein] dehydratase (n-C12:0) | (R)-3-Hydroxydodecanoyl-[acyl-carrier protein] → H2O + Trans-Dodec-2-enoyl-[acyl-carrier protein] | cytosol | 4.2.1.59 | WP_045170699.1 | -
Enoyl-[acyl-carrier-protein] reductase (NADH) (n-C12:0) | H+ + NADH + Trans-Dodec-2-enoyl-[acyl-carrier protein] → Dodecanoyl-ACP (n-C12:0ACP) + NAD+ | cytosol | 2.3.1.- | WP_045170628.1 or WP_045170806.1 | -
3-oxoacyl-[acyl-carrier-protein] synthase (n-C14:0) | Dodecanoyl-ACP (n-C12:0ACP) + H+ + Malonyl-[acyl-carrier protein] → 3-Oxotetradecanoyl-[acyl-carrier protein] + Acyl carrier protein + CO2 | cytosol | 2.3.1.86 | WP_045170785.1 or WP_045171300.1 | -
3-oxoacyl-[acyl-carrier-protein] reductase (n-C14:0) | 3-Oxotetradecanoyl-[acyl-carrier protein] + H+ + NADPH ⇌ (R)-3-Hydroxytetradecanoyl-[acyl-carrier protein] + NADP+ | cytosol | 2.3.1.86 | WP_045170813.1 or WP_045171274.1 or WP_045171499.1 | -
3-hydroxyacyl-[acyl-carrier-protein] dehydratase (n-C14:0) | (R)-3-Hydroxytetradecanoyl-[acyl-carrier protein] → H2O + Trans-Tetradec-2-enoyl-[acyl-carrier protein] | cytosol | 4.2.1.59 | WP_045170699.1 | -
Enoyl-[acyl-carrier-protein] reductase (NADH) (n-C14:0) | H+ + NADH + Trans-Tetradec-2-enoyl-[acyl-carrier protein] → Myristoyl-ACP (n-C14:0ACP) + NAD+ | cytosol | 2.3.1.- | WP_045170628.1 or WP_045170806.1 | -
3-oxoacyl-[acyl-carrier-protein] synthase (n-C16:0) | H+ + Malonyl-[acyl-carrier protein] + Myristoyl-ACP (n-C14:0ACP) → 3-Oxohexadecanoyl-[acyl-carrier protein] + Acyl carrier protein + CO2 | cytosol | 2.3.1.86 | WP_045170785.1 or WP_045171300.1 | -
3-oxoacyl-[acyl-carrier-protein] reductase (n-C16:0) | 3-Oxohexadecanoyl-[acyl-carrier protein] + H+ + NADPH ⇌ R-3-hydroxypalmitoyl-[acyl-carrier protein] + NADP+ | cytosol | 2.3.1.86 | WP_045170813.1 or WP_045171274.1 or WP_045171499.1 | -
3-hydroxyacyl-[acyl-carrier-protein] dehydratase (n-C16:0) | R-3-hydroxypalmitoyl-[acyl-carrier protein] → H2O + Trans-Hexadec-2-enoyl-[acyl-carrier protein] | cytosol | 4.2.1.59 | WP_045170699.1 | -
Enoyl-[acyl-carrier-protein] reductase (NADH) (n-C16:0) | H+ + NADH + Trans-Hexadec-2-enoyl-[acyl-carrier protein] → NAD+ + Palmitoyl-ACP (n-C16:0ACP) | cytosol | 1.3.1.9 | WP_045170628.1 or WP_045170806.1 | -
3-oxoacyl-[acyl-carrier-protein] synthase (n-C18:0) | H+ + Malonyl-[acyl-carrier protein] + Palmitoyl-ACP (n-C16:0ACP) → 3-Oxooctadecanoyl-[acyl-carrier protein] + Acyl carrier protein + CO2 | cytosol | 2.3.1.41 | WP_045170785.1 or WP_045171300.1 | -
3-oxoacyl-[acyl-carrier-protein] reductase (n-C18:0) | 3-Oxooctadecanoyl-[acyl-carrier protein] + H+ + NADPH ⇌ (R)-3-Hydroxyoctadecanoyl-[acyl-carrier protein] + NADP+ | cytosol | 1.1.1.100 | WP_045170813.1 or WP_045171274.1 or WP_045171499.1 | -
3-hydroxyacyl-[acyl-carrier-protein] dehydratase (n-C18:0) | (R)-3-Hydroxyoctadecanoyl-[acyl-carrier protein] → H2O + Trans-octadec-2-enoyl-[acyl-carrier protein] | cytosol | 4.2.1.61 | WP_045170699.1 | -
Enoyl-[acyl-carrier-protein] reductase (NADH) (n-C18:0) | H+ + NADH + Trans-octadec-2-enoyl-[acyl-carrier protein] → NAD+ + Octadecanoyl-ACP (n-C18:0ACP) | cytosol | 1.3.1.9 | WP_045170628.1 or WP_045170806.1 | -
Enoyl-[acyl-carrier-protein] reductase (NADPH) (n-C18:0) | H+ + NADPH + Trans-octadec-2-enoyl-[acyl-carrier protein] → NADP+ + Octadecanoyl-ACP (n-C18:0ACP) | cytosol | 1.3.1.10 | WP_045170628.1 | -
Acyl-[acyl-carrier-protein] synthetase (n-C14:0) | Acyl carrier protein + ATP + Tetradecanoate (n-C14:0) → AMP + Myristoyl-ACP (n-C14:0ACP) + Diphosphate | cytosol | 6.2.1.20 | - | -
Acyl-[acyl-carrier-protein] synthetase  (n-C14:1) | Acyl carrier protein + ATP + Tetradecenoate (n-C14:1) → AMP + Diphosphate + Cis-tetradec-7-enoyl-[acyl-carrier protein] (n-C14:1) | cytosol | 6.2.1.20 | - | -
3-oxoacyl-[acyl-carrier-protein] synthase (n-C16:1) | H+ + Malonyl-[acyl-carrier protein] + Cis-tetradec-7-enoyl-[acyl-carrier protein] (n-C14:1) → 3-oxo-cis-palm-9-eoyl-[acyl-carrier protein] + Acyl carrier protein + CO2 | cytosol | 2.3.1.41 | WP_045170785.1 or WP_045171300.1 | -
3-oxoacyl-[acyl-carrier-protein] reductase (n-C16:1) | 3-oxo-cis-palm-9-eoyl-[acyl-carrier protein] + H+ + NADPH → (R)-3-hydroxy-cis-palm-9-eoyl-[acyl-carrier protein] + NADP+ | cytosol | 1.1.1.100 | WP_045170813.1 or WP_045171274.1 or WP_045171499.1 | -
3-hydroxyacyl-[acyl-carrier-protein] dehydratase (n-C16:1) | (R)-3-hydroxy-cis-palm-9-eoyl-[acyl-carrier protein] → H2O + Trans-3-cis-9-palmitoleoyl-[acyl-carrier protein] | cytosol | 4.2.1.61 | WP_045170699.1 | -
Enoyl-[acyl-carrier-protein] reductase (NADH) (n-C16:1) | H+ + NADH + Trans-3-cis-9-palmitoleoyl-[acyl-carrier protein] → Cis-hexadec-9-enoyl-[acyl-carrier protein] (n-C16:1) + NAD+ | cytosol | 1.3.1.9 | WP_045170628.1 or WP_045170806.1 | -
3-oxoacyl-[acyl-carrier-protein] synthase (n-C18:1) | H+ + Cis-hexadec-9-enoyl-[acyl-carrier protein] (n-C16:1) + Malonyl-[acyl-carrier protein] → 3-oxo-cis-vacc-11-enoyl-[acyl-carrier protein] + Acyl carrier protein + CO2 | cytosol | 2.3.1.179 | WP_045170785.1 or WP_045171300.1 | -
3-oxoacyl-[acyl-carrier-protein] reductase (n-C18:1) | 3-oxo-cis-vacc-11-enoyl-[acyl-carrier protein] + H+ + NADPH → (R)-3-hydroxy-cis-vacc-11-enoyl-[acyl-carrier protein] + NADP+ | cytosol | 1.1.1.100 | WP_045170813.1 or WP_045171274.1 or WP_045171499.1 | -
3-hydroxyacyl-[acyl-carrier-protein] dehydratase (n-C18:1) | (R)-3-hydroxy-cis-vacc-11-enoyl-[acyl-carrier protein] → H2O + Trans-3-cis-11-vacceoyl-[acyl-carrier protein] | cytosol | 4.2.1.61 | WP_045170699.1 | -
Enoyl-[acyl-carrier-protein] reductase (NADH) (n-C18:1) | H+ + NADH + Trans-3-cis-11-vacceoyl-[acyl-carrier protein] → NAD+ + Cis-octadec-11-enoyl-[acyl-carrier protein] (n-C18:1) | cytosol | 1.3.1.9 | WP_045170628.1 or WP_045170806.1 | -
Enoyl-[acyl-carrier-protein] reductase (NADPH) (n-C18:1) | H+ + NADPH + Trans-3-cis-11-vacceoyl-[acyl-carrier protein] → NADP+ + Cis-octadec-11-enoyl-[acyl-carrier protein] (n-C18:1) | cytosol | 1.3.1.10 | WP_045170628.1 | -
Acyl-[acyl-carrier-protein] synthetase  (n-C16:0) | Acyl carrier protein + ATP + Hexadecanoate (n-C16:0) → AMP + Palmitoyl-ACP (n-C16:0ACP) + Diphosphate | cytosol | 6.2.1.20 | - | -
Acyl-[acyl-carrier-protein] synthetase  (n-C16:1) | Acyl carrier protein + ATP + Hexadecenoate (n-C16:1) → AMP + Cis-hexadec-9-enoyl-[acyl-carrier protein] (n-C16:1) + Diphosphate | cytosol | - | - | -
Acyl-[acyl-carrier-protein] synthetase  (n-C18:1) | Acyl carrier protein + ATP + Octadecenoate (n-C18:1) → AMP + Cis-octadec-11-enoyl-[acyl-carrier protein] (n-C18:1) + Diphosphate | cytosol | - | - | -
Acyl-[acyl-carrier-protein] synthetase  (n-C18:0) | Acyl carrier protein + ATP + Octadecanoate (n-C18:0) → AMP + Octadecanoyl-ACP (n-C18:0ACP) + Diphosphate | cytosol | 6.2.1.20 | - | -
Acyl-[acyl-carrier-protein] synthetase  (n-C12:0) | Acyl carrier protein + ATP + Dodecanoate (n-C12:0) → AMP + Dodecanoyl-ACP (n-C12:0ACP) + Diphosphate | cytosol | 6.2.1. | - | -
Enoyl-[acyl-carrier-protein] reductase (NADPH) (n-C16:1) | H+ + NADPH + Trans-3-cis-9-palmitoleoyl-[acyl-carrier protein] → Cis-hexadec-9-enoyl-[acyl-carrier protein] (n-C16:1) + NADP+ | cytosol | 1.3.1.10 | WP_045170628.1 | -
Enoyl-[acyl-carrier-protein] reductase (NADPH) (n-C16:0) | H+ + NADPH + Trans-Hexadec-2-enoyl-[acyl-carrier protein] → NADP+ + Palmitoyl-ACP (n-C16:0ACP) | cytosol | 1.3.1.10 | WP_045170628.1 | -
Enoyl-[acyl-carrier-protein] reductase (NADPH) (n-C14:0) | H+ + NADPH + Trans-Tetradec-2-enoyl-[acyl-carrier protein] → Myristoyl-ACP (n-C14:0ACP) + NADP+ | cytosol | 2.3.1.86 | WP_045170628.1 | -
Enoyl-[acyl-carrier-protein] reductase (NADPH) (n-C12:0) | H+ + NADPH + Trans-Dodec-2-enoyl-[acyl-carrier protein] → Dodecanoyl-ACP (n-C12:0ACP) + NADP+ | cytosol | 2.3.1.86 | WP_045170628.1 | -
Enoyl-[acyl-carrier-protein] reductase (NADPH) (n-C10:0) | H+ + NADPH + Trans-Dec-2-enoyl-[acyl-carrier protein] → Decanoyl-ACP (n-C10:0ACP) + NADP+ | cytosol | 2.3.1.86 | WP_045170628.1 | -
Trans-2-decenoyl-ACP isomerase | Trans-Dec-2-enoyl-[acyl-carrier protein] ⇌ Cis-dec-3-enoyl-[acyl-carrier protein] (n-C10:1) | cytosol | - | WP_045170699.1 | -
3-oxoacyl-[acyl-carrier-protein] synthase (n-C12:1) | Cis-dec-3-enoyl-[acyl-carrier protein] (n-C10:1) + H+ + Malonyl-[acyl-carrier protein] → 3-oxo-cis-dodec-5-enoyl-[acyl-carrier protein] + Acyl carrier protein + CO2 | cytosol | 2.3.1.41 | WP_045170785.1 or WP_045171300.1 | -
3-oxoacyl-[acyl-carrier-protein] reductase (n-C12:1) | 3-oxo-cis-dodec-5-enoyl-[acyl-carrier protein] + H+ + NADPH → (R)-3-hydroxy-cis-dodec-5-enoyl-[acyl-carrier protein] + NADP+ | cytosol | 1.1.1.100 | WP_045170813.1 or WP_045171274.1 or WP_045171499.1 | -
3-hydroxyacyl-[acyl-carrier-protein] dehydratase (n-C12:1) | (R)-3-hydroxy-cis-dodec-5-enoyl-[acyl-carrier protein] → H2O + Trans-3-cis-5-dodecenoyl-[acyl-carrier protein] | cytosol | 4.2.1.61 | WP_045170699.1 | -
Enoyl-[acyl-carrier-protein] reductase (NADH) (n-C12:1) | H+ + NADH + Trans-3-cis-5-dodecenoyl-[acyl-carrier protein] → Cis-dodec-5-enoyl-[acyl-carrier protein] (n-C12:1) + NAD+ | cytosol | 1.3.1.9 | WP_045170628.1 or WP_045170806.1 | -
3-oxoacyl-[acyl-carrier-protein] synthase (n-C14:1) | Cis-dodec-5-enoyl-[acyl-carrier protein] (n-C12:1) + H+ + Malonyl-[acyl-carrier protein] → 3-oxo-cis-myristol-7-eoyl-[acyl-carrier protein] + Acyl carrier protein + CO2 | cytosol | 2.3.1.41 | WP_045170785.1 or WP_045171300.1 | -
3-oxoacyl-[acyl-carrier-protein] reductase (n-C14:1) | 3-oxo-cis-myristol-7-eoyl-[acyl-carrier protein] + H+ + NADPH → (R)-3-hydroxy-cis-myristol-7-eoyl-[acyl-carrier protein] + NADP+ | cytosol | 1.1.1.100 | WP_045170813.1 or WP_045171274.1 or WP_045171499.1 | -
3-hydroxyacyl-[acyl-carrier-protein] dehydratase (n-C14:1) | (R)-3-hydroxy-cis-myristol-7-eoyl-[acyl-carrier protein] → H2O + Trans-3-cis-7-myristoleoyl-[acyl-carrier protein] | cytosol | 4.2.1.61 | WP_045170699.1 | -
Enoyl-[acyl-carrier-protein] reductase (NADH) (n-C14:1) | H+ + NADH + Trans-3-cis-7-myristoleoyl-[acyl-carrier protein] → NAD+ + Cis-tetradec-7-enoyl-[acyl-carrier protein] (n-C14:1) | cytosol | 1.3.1.9 | WP_045170628.1 or WP_045170806.1 | -
Enoyl-[acyl-carrier-protein] reductase (NADPH) (n-C14:1) | H+ + NADPH + Trans-3-cis-7-myristoleoyl-[acyl-carrier protein] → NADP+ + Cis-tetradec-7-enoyl-[acyl-carrier protein] (n-C14:1) | cytosol | 1.3.1.10 | WP_045170628.1 | -
Enoyl-[acyl-carrier-protein] reductase (NADPH) (n-C12:1) | H+ + NADPH + Trans-3-cis-5-dodecenoyl-[acyl-carrier protein] → Cis-dodec-5-enoyl-[acyl-carrier protein] (n-C12:1) + NADP+ | cytosol | 1.3.1.10 | WP_045170628.1 | -
Enoyl-[acyl-carrier-protein] reductase (NADPH) (n-C8:0) | H+ + NADPH + Trans-Oct-2-enoyl-[acyl-carrier protein] → NADP+ + Octanoyl-ACP (n-C8:0ACP) | cytosol | 2.3.1.86 | WP_045170628.1 | -
Enoyl-[acyl-carrier-protein] reductase (NADPH) (n-C6:0) | H+ + NADPH + Trans-Hex-2-enoyl-[acyl-carrier protein] → Hexanoyl-ACP (n-C6:0ACP) + NADP+ | cytosol | 2.3.1.86 | WP_045170628.1 | -
Enoyl-[acyl-carrier-protein] reductase (NADPH) (n-C4:0) | But-2-enoyl-[acyl-carrier protein] + H+ + NADPH → Butyryl-ACP (n-C4:0ACP) + NADP+ | cytosol | 2.3.1.86 | WP_045170628.1 | -
Fatty-acid-CoA ligase (dodecanoate transport via vectoral Co-A coupling) | ATP [cytosol] + CoA [cytosol] + Dodecanoate (n-C12:0) [periplasm] + H+ [periplasm] → AMP [cytosol] + Dodecanoyl-CoA (n-C12:0CoA) [cytosol] + H+ [cytosol] + Diphosphate [cytosol] | several | - | - | -
Fatty-acid-CoA ligase (tetradecenoate transport via vectoral Co-A coupling) | ATP [cytosol] + CoA [cytosol] + H+ [periplasm] + Tetradecenoate (n-C14:1) [periplasm] → AMP [cytosol] + H+ [cytosol] + Diphosphate [cytosol] + Tetradecenoyl-CoA (n-C14:1CoA) [cytosol] | several | - | - | -
Fatty-acid-CoA thioesterase (tetradecenoate) | H2O + Tetradecenoyl-CoA (n-C14:1CoA) → CoA + H+ + Tetradecenoate (n-C14:1) | cytosol | - | - | -
Fatty-acid-CoA ligase (hexadecenoate transport via vectoral Co-A coupling) | ATP [cytosol] + CoA [cytosol] + H+ [periplasm] + Hexadecenoate (n-C16:1) [periplasm] → AMP [cytosol] + H+ [cytosol] + Hexadecenoyl-CoA (n-C16:1CoA) [cytosol] + Diphosphate [cytosol] | several | - | - | -
Fatty-acid-CoA thioesterase (hexadecenoate) | H2O + Hexadecenoyl-CoA (n-C16:1CoA) → CoA + H+ + Hexadecenoate (n-C16:1) | cytosol | - | - | -
Fatty-acid-CoA ligase (octadecenoate transport via vectoral Co-A coupling) | ATP [cytosol] + CoA [cytosol] + H+ [periplasm] + Octadecenoate (n-C18:1) [periplasm] → AMP [cytosol] + H+ [cytosol] + Octadecenoyl-CoA (n-C18:1CoA) [cytosol] + Diphosphate [cytosol] | several | - | - | -
Fatty-acid-CoA thioesterase (octadecenoate) | H2O + Octadecenoyl-CoA (n-C18:1CoA) → CoA + H+ + Octadecenoate (n-C18:1) | cytosol | - | - | -
Myo-inositol 1-phosphatase | H2O + 1D-myo-Inositol 1-phosphate → Myo-Inositol + Phosphate | cytosol | 3.1.3.25 | WP_045170654.1 | -
PBP substrate translocator | Undecaprenyl-diphospho-N-acetylmuramoyl-(N-acetylglucosamine)-L-ala-D-glu-meso-2,6-diaminopimeloyl-D-ala-D-ala [cytosol] ⇌ Undecaprenyl-diphospho-N-acetylmuramoyl-(N-acetylglucosamine)-L-ala-D-glu-meso-2,6-diaminopimeloyl-D-ala-D-ala [extracellular space] | several | - | - | -

Genes: WP_045170699.1, WP_045170813.1, WP_045171274.1, WP_045171499.1, WP_045170785.1, WP_045171300.1, WP_045170628.1, WP_045170806.1, WP_045170654.1

Subsystem: Cell Envelope Biosynthesis